Pyridoxal 5'-phosphate salvage in Ehrlichia muris AS145

Class: Cofactor metabolism. Proteins placed by automatic annotation (unreviewed entries).

Sub-pathway: pyridoxal 5'-phosphate from pyridoxine 5'-phosphate
Step 1 of 1: pyridoxal 5'-phosphate synthase (EC 1.4.3.5). Genes: pdxH (EMUR_00900, V9R5K3)
  pyridoxine 5'-phosphate + O2 = pyridoxal 5'-phosphate + H2O2 [RHEA:15149]
  pyridoxamine 5'-phosphate + O2 + H2O = pyridoxal 5'-phosphate + H2O2 + NH4(+) [RHEA:15817]
